L-kynurenine degradation in Rhizophagus irregularis

Class: Amino-acid degradation. Proteins placed by automatic annotation (unreviewed entries).

Sub-pathway: L-alanine and anthranilate from L-kynurenine
Step 1 of 1: kynureninase (EC 3.7.1.3). Genes: BNA5 (RhiirA4_401046, A0A2I1GFA6)
  L-kynurenine + H2O = anthranilate + L-alanine + H(+) [RHEA:16813]
  3-hydroxy-L-kynurenine + H2O = 3-hydroxyanthranilate + L-alanine + H(+) [RHEA:25143]
